IMP biosynthesis via salvage pathway in Indolivaga capnocytophagoides

Class: Purine metabolism. Proteins placed by automatic annotation (unreviewed entries).

Sub-pathway: IMP from hypoxanthine
Step 1 of 1: hypoxanthine phosphoribosyltransferase (EC 2.4.2.8). Genes: hpt (E2605_10340, A0A4Y8L4N2)
  IMP + diphosphate = hypoxanthine + 5-phospho-alpha-D-ribose 1-diphosphate [RHEA:17973]
  GMP + diphosphate = guanine + 5-phospho-alpha-D-ribose 1-diphosphate [RHEA:25424]
